Propanoate degradation in Mycobacterium numidiamassiliense

Class: Organic acid metabolism. Proteins placed by automatic annotation (unreviewed entries).

Member: aconitate hydratase (EC 4.2.1.3); 2-methylisocitrate dehydratase (EC 4.2.1.99). Genes: MNAB215_5344 (A0A2U3PH80)
  citrate = D-threo-isocitrate [RHEA:10336]
  (2S,3R)-3-hydroxybutane-1,2,3-tricarboxylate = 2-methyl-cis-aconitate + H2O [RHEA:17941]
Member: 2-methylisocitrate dehydratase (EC 4.2.1.99). Genes: leuC (MNAB215_82, A0A2U3P2C5)
  (2S,3R)-3-hydroxybutane-1,2,3-tricarboxylate = 2-methyl-cis-aconitate + H2O [RHEA:17941]
